MapMan bin: Vesicle trafficking > anterograde trafficking > vacuolar protein sorting > regulatory protein (COV1)
Species: Arabidopsis thaliana
Database: MapMan bin assignment (MapMan store resource 532)
Identifier: 22.1.4.3
Parent bin: Vesicle trafficking > anterograde trafficking > vacuolar protein sorting

Genes assigned to this bin (4):
- COV1 (CONTINUOUS VASCULAR RING protein (DUF502))
- LCV1 (uncharacterized protein)
- LCV2 (uncharacterized protein)
- LCV3 (uncharacterized protein)
